Organism: Grimontia marina. Proteins placed by automatic annotation (unreviewed entries).

Sub-pathway: L-cysteine from L-serine
Step 1 of 2: serine O-acetyltransferase (EC 2.3.1.30). Genes: cysE_2 (GMA8713_01286, A0A128F0A8)
  L-serine + acetyl-CoA = O-acetyl-L-serine + CoA [RHEA:24560]
Step 2 of 2: cysteine synthase (EC 2.5.1.47). Genes: cysK (GMA8713_02495, A0A128F8R4)
  O-acetyl-L-serine + hydrogen sulfide = L-cysteine + acetate [RHEA:14829]

Pathway: L-cysteine biosynthesis (amino-acid biosynthesis) in Grimontia marina.
